Valine, leucine, and isoleucine metabolism in Bosea vaviloviae SD260
Subsystem of EMBL GEMs Bosea vaviloviae SD260, a genome-scale metabolic model of Bosea vaviloviae SD260. It holds 18 reactions and 22 genes.
The model file names no subsystems; reactions are grouped by the subsystem or pathway that their identifiers have in BiGG, VMH, KEGG or MetaCyc, so a group may be only a fragment of its pathway.

1. 3-hydroxyisobutyryl-CoA hydrolase (3HBCOAHL), EC 3.1.2.4
   H2O + (S)-3-Hydroxyisobutyryl-CoA => Coenzyme A + H+ + 3-Hydroxy-2-methylpropanoate  (cytosol)
   Genes: WP_082365032.1

2. 3-hydroxyisobutyrate dehydrogenase (HIBDkt), EC 1.1.1.35
   Nicotinamide adenine dinucleotide + 3-Hydroxy-2-methylpropanoate => H+ + Nicotinamide adenine dinucleotide - reduced + (S)-Methylmalonate semialdehyde  (cytosol)
   Genes: WP_054208134.1 or WP_054210014.1

3. Acetolactate synthase (ACLS), EC 2.2.1.6
   H+ + 2 Pyruvate => (S)-2-Acetolactate + CO2  (cytosol)
   Genes: WP_054208125.1 or (WP_054207135.1 and WP_054207276.1)

4. Ketol-acid reductoisomerase (2,3-dihydroxy-3-methylbutanoate) (KARA1), EC 1.1.1.86
   (R)-2,3-Dihydroxy-3-methylbutanoate + Nicotinamide adenine dinucleotide phosphate <=> (S)-2-Acetolactate + H+ + Nicotinamide adenine dinucleotide phosphate - reduced  (cytosol)
   Genes: WP_054207139.1

5. Acyl CoA dehydrogenase  isobutyryl CoA (ACOADH2), EC 1.3.99.2
   O2 + 2 Isobutyryl-CoA => 2 H2O + 2 2-Methylprop-2-enoyl-CoA  (cytosol)
   Genes: WP_054209687.1

6. Dihydroxy-acid dehydratase (2,3-dihydroxy-3-methylbutanoate) (DHAD1), EC 4.2.1.9
   (R)-2,3-Dihydroxy-3-methylbutanoate => 3-Methyl-2-oxobutanoate + H2O  (cytosol)
   Genes: WP_054208782.1 or WP_054209702.1 or WP_054211266.1

7. 2-isopropylmalate synthase (IPPS), EC 2.3.3.13
   3-Methyl-2-oxobutanoate + Acetyl-CoA + H2O => 3-Carboxy-3-hydroxy-4-methylpentanoate + Coenzyme A + H+  (cytosol)
   Genes: WP_054207153.1 or WP_054209536.1

8. 2-isopropylmalate hydratase (IPPMIb), EC 4.2.1.33
   2-Isopropylmaleate + H2O <=> 3-Carboxy-3-hydroxy-4-methylpentanoate  (cytosol)
   Genes: WP_054207470.1 or (WP_054207467.1 and WP_054207470.1)

9. Valine transaminase (VALTA), EC 2.6.1.6
   2-Oxoglutarate + L-Valine <=> 3-Methyl-2-oxobutanoate + L-Glutamate  (cytosol)
   Genes: WP_054207623.1 or WP_054209824.1

10. Isoleucine transaminase (ILETA), EC 2.6.1.42
   2-Oxoglutarate + L-Isoleucine <=> (S)-3-Methyl-2-oxopentanoate + L-Glutamate  (cytosol)
   Genes: WP_054207623.1 or WP_054209824.1

11. Leucine transaminase (irreversible) (LEUTAi), EC 2.6.1.67
   4-Methyl-2-oxopentanoate + L-Glutamate => 2-Oxoglutarate + L-Leucine  (cytosol)
   Genes: WP_054207623.1 or WP_054209824.1

12. 3-isopropylmalate dehydrogenase (IPMD), EC 1.1.1.85
   3-Carboxy-2-hydroxy-4-methylpentanoate + Nicotinamide adenine dinucleotide => 3-Carboxy-4-methyl-2-oxopentanoate + H+ + Nicotinamide adenine dinucleotide - reduced  (cytosol)
   Genes: WP_054210850.1

13. 2-Oxo-4-methyl-3-carboxypentanoate decarboxylation (OMCDC), EC 1.1.1.85
   3-Carboxy-4-methyl-2-oxopentanoate + H+ => 4-Methyl-2-oxopentanoate + CO2  (cytosol)
   Genes: none (spontaneous)

14. 3-isopropylmalate dehydratase (IPPMIa), EC 4.2.1.33
   3-Carboxy-2-hydroxy-4-methylpentanoate <=> 2-Isopropylmaleate + H2O  (cytosol)
   Genes: WP_054207470.1 or (WP_054207467.1 and WP_054207470.1)

15. L-threonine deaminase (THRD_L), EC 4.3.1.19
   L-Threonine => 2-Oxobutanoate + Ammonium  (cytosol)
   Genes: WP_054207686.1 or WP_054210510.1 or WP_082365022.1 or WP_082365439.1

16. 2-aceto-2-hydroxybutanoate synthase (ACHBS), EC 2.2.1.6
   2-Oxobutanoate + H+ + Pyruvate => (S)-2-Aceto-2-hydroxybutanoate + CO2  (cytosol)
   Genes: WP_054208125.1 or (WP_054207135.1 and WP_054207276.1)

17. Ketol-acid reductoisomerase (2-Acetolactate) (KARA2), EC 1.1.1.86
   (S)-2-Aceto-2-hydroxybutanoate + H+ + Nicotinamide adenine dinucleotide phosphate - reduced <=> (R)-2,3-Dihydroxy-3-methylpentanoate + Nicotinamide adenine dinucleotide phosphate  (cytosol)
   Genes: WP_054207139.1

18. Dihydroxy-acid dehydratase (2,3-dihydroxy-3-methylpentanoate) (DHAD2), EC 4.2.1.9
   (R)-2,3-Dihydroxy-3-methylpentanoate => (S)-3-Methyl-2-oxopentanoate + H2O  (cytosol)
   Genes: WP_054208782.1 or WP_054209702.1 or WP_054211266.1

Genes: WP_082365032.1, WP_054208125.1, WP_054207135.1, WP_054207276.1, WP_054209687.1, WP_054208782.1, WP_054209702.1, WP_054211266.1, WP_054208134.1, WP_054210014.1, WP_054207623.1, WP_054209824.1, WP_054210850.1, WP_054207470.1, WP_054207467.1, WP_054207153.1, WP_054209536.1, WP_054207139.1, WP_054207686.1, WP_054210510.1, WP_082365022.1, WP_082365439.1